Pathway: Riboflavin metabolism - Rhagoletis zephyria (snowberry fruit fly)
KEGG pathway rze00740
Organism: Rhagoletis zephyria (snowberry fruit fly) (Eukaryotes > Animals > Insects > Diptera)
Derived from the reference map by orthology, which does not show that the pathway is active here.
Class: Metabolism > Metabolism of cofactors and vitamins

Reactions
- Riboflavin => FMN. ATP + Riboflavin <=> ADP + FMN (R00549, EC 2.7.1.26). Catalysed by riboflavin kinase: Rfk (108375944).
- FMN => FAD. ATP + FMN <=> Diphosphate + FAD (R00161, EC 2.7.7.2). Catalysed by FAD synthetase: 108369985.
- FMN => Riboflavin. FMN + H2O <=> Riboflavin + Orthophosphate (R00548, EC 3.1.3.2). Catalysed by low molecular weight phosphotyrosine protein phosphatase: 108382366, 108375001; lysosomal acid phosphatase: Acph-1 (108374883).
